L-kynurenine degradation in Deinococcus geothermalis DSM 11300

Class: Amino-acid degradation. Proteins placed by automatic annotation (unreviewed entries).

Sub-pathway: L-alanine and anthranilate from L-kynurenine
Step 1 of 1: kynureninase (EC 3.7.1.3). Genes: kynU (Dgeo_1534, Q1IY55)
  3-hydroxy-L-kynurenine + H2O = 3-hydroxyanthranilate + L-alanine + H(+) [RHEA:25143]
  L-kynurenine + H2O = anthranilate + L-alanine + H(+) [RHEA:16813]
